# Cell cycle organisation > organellar DNA replication > genome stability maintenance > regulatory factor (MSH1)

Organism: Brassica napus
Source: MapMan bin assignment (PLAZA 5.0)

Genes assigned to this bin (2):
- C07p12050
- A07p07990

Identifier: 13.5.8.5
Parent bin: Cell cycle organisation > organellar DNA replication > genome stability maintenance
